Paraburkholderia_fungorum_MAG_03_testmultiplegenomes (TheMEMOLab/SalmonMicrobialGenomeAtlas_SMGA), a genome-scale metabolic model of Paraburkholderia fungorum: subsystems with one or two reactions
The model file names no subsystems; reactions are grouped by the subsystem or pathway that their identifiers have in BiGG, VMH, KEGG or MetaCyc, so a group may be only a fragment of its pathway.

1. diphosphate phosphohydrolase, EC 3.6.1.1
   H2O + Diphosphate → H+ + 2 Phosphate  (cytosol)
   Genes: Paraburkholderia_fungorum_MAG_03__testmultiplegenomes.RAST.CDS.2177
Subsystem: (aminomethyl)phosphonate degradation

1. Fe2 plus NAD plus oxidoreductase, EC 1.16.1.7
   H+ + 2 Fe2+ + Nicotinamide adenine dinucleotide → 2 Iron (Fe3+) + Nicotinamide adenine dinucleotide - reduced  (cytosol)
   Genes: unknown gene
Subsystem: iron reduction and absorption

1. carbonate hydro lyase carbon dioxide forming, EC 4.2.1.1
   H+ + Bicarbonate ⇌ H2O + CO2  (cytosol)
   Genes: (Paraburkholderia_fungorum_MAG_03__testmultiplegenomes.RAST.CDS.3479 or Paraburkholderia_fungorum_MAG_03__testmultiplegenomes.RAST.CDS.5049 or Paraburkholderia_fungorum_MAG_03__testmultiplegenomes.RAST.CDS.2058) or Paraburkholderia_fungorum_MAG_03__testmultiplegenomes.RAST.CDS.6226
2. carbamate hydro lyase, EC 3.5.1.110, 4.2.1.104
   2 H+ + cbmt → CO2 + Ammonium  (cytosol)
   Genes: unknown gene
Subsystem: Nitrogen metabolism

1. pyruvate NAD plus 2 oxidoreductase CoA acetylating, EC 1.2.1.-, 1.2.1.M10, 1.2.4.1
   Pyruvate + Nicotinamide adenine dinucleotide + Coenzyme A → CO2 + Nicotinamide adenine dinucleotide - reduced + Acetyl-CoA  (cytosol)
   Genes: Paraburkholderia_fungorum_MAG_03__testmultiplegenomes.RAST.CDS.1876 or Paraburkholderia_fungorum_MAG_03__testmultiplegenomes.RAST.CDS.1874 or Paraburkholderia_fungorum_MAG_03__testmultiplegenomes.RAST.CDS.1875
Subsystem: pyruvate fermentation to acetate and lactate I

1. Malate NAD plus oxidoreductase decarboxylating, EC 1.1.1.83
   Nicotinamide adenine dinucleotide + D-Malate → CO2 + Pyruvate + Nicotinamide adenine dinucleotide - reduced  (cytosol)
   Genes: Paraburkholderia_fungorum_MAG_03__testmultiplegenomes.RAST.CDS.6653 or Paraburkholderia_fungorum_MAG_03__testmultiplegenomes.RAST.CDS.1440
2. Acetoacetate CoA ligase AMP forming, EC 6.2.1.16
   ATP + Coenzyme A + Acetoacetate → H+ + Diphosphate + AMP + Acetoacetyl-CoA  (cytosol)
   Genes: Paraburkholderia_fungorum_MAG_03__testmultiplegenomes.RAST.CDS.5877 or Paraburkholderia_fungorum_MAG_03__testmultiplegenomes.RAST.CDS.4213 or Paraburkholderia_fungorum_MAG_03__testmultiplegenomes.RAST.CDS.6180 or Paraburkholderia_fungorum_MAG_03__testmultiplegenomes.RAST.CDS.4469 or Paraburkholderia_fungorum_MAG_03__testmultiplegenomes.RAST.CDS.6054 or Paraburkholderia_fungorum_MAG_03__testmultiplegenomes.RAST.CDS.6060 or Paraburkholderia_fungorum_MAG_03__testmultiplegenomes.RAST.CDS.2905 or Paraburkholderia_fungorum_MAG_03__testmultiplegenomes.RAST.CDS.288 or Paraburkholderia_fungorum_MAG_03__testmultiplegenomes.RAST.CDS.853 or Paraburkholderia_fungorum_MAG_03__testmultiplegenomes.RAST.CDS.4140 or Paraburkholderia_fungorum_MAG_03__testmultiplegenomes.RAST.CDS.1167 or Paraburkholderia_fungorum_MAG_03__testmultiplegenomes.RAST.CDS.1429 or Paraburkholderia_fungorum_MAG_03__testmultiplegenomes.RAST.CDS.5309 or Paraburkholderia_fungorum_MAG_03__testmultiplegenomes.RAST.CDS.1620 or Paraburkholderia_fungorum_MAG_03__testmultiplegenomes.RAST.CDS.6064 or Paraburkholderia_fungorum_MAG_03__testmultiplegenomes.RAST.CDS.5264
Subsystem: Butanoate metabolism

1. superoxide superoxide oxidoreductase, EC 1.15.1.1
   O2 + Hydrogen peroxide → 2 H+ + 2 Superoxide anion  (cytosol)
   Genes: Paraburkholderia_fungorum_MAG_03__testmultiplegenomes.RAST.CDS.2117 or Paraburkholderia_fungorum_MAG_03__testmultiplegenomes.RAST.CDS.6199
Subsystem: superoxide radicals degradation

1. Succinate acceptor oxidoreductase, EC 1.3.99.1
   H+ + Flavin adenine dinucleotide oxidized + Succinate → Fumarate + Flavin adenine dinucleotide reduced  (cytosol)
   Genes: Paraburkholderia_fungorum_MAG_03__testmultiplegenomes.RAST.CDS.6426 or Paraburkholderia_fungorum_MAG_03__testmultiplegenomes.RAST.CDS.6425
Subsystem: Carbon fixation pathways in prokaryotes

1. Formaldehyde NAD plus oxidoreductase, EC 1.2.1.46
   H2O + Nicotinamide adenine dinucleotide + Formaldehyde ⇌ 2 H+ + Nicotinamide adenine dinucleotide - reduced + Formate  (cytosol)
   Genes: Paraburkholderia_fungorum_MAG_03__testmultiplegenomes.RAST.CDS.1458
Subsystem: Chloroalkane and chloroalkene degradation

1. D glucose 6 phosphate NADP plus 1 oxidoreductase, EC 1.1.1.363, 1.1.1.49
   Nicotinamide adenine dinucleotide phosphate + D-Glucose 6-phosphate → H+ + Nicotinamide adenine dinucleotide phosphate - reduced + 6-phospho-D-glucono-1,5-lactone  (cytosol)
   Genes: Paraburkholderia_fungorum_MAG_03__testmultiplegenomes.RAST.CDS.5925 or Paraburkholderia_fungorum_MAG_03__testmultiplegenomes.RAST.CDS.2124 or Paraburkholderia_fungorum_MAG_03__testmultiplegenomes.RAST.CDS.5606
Subsystem: pentose phosphate pathway (oxidative branch) I

1. UDP glucose D glucose 6 phosphate 1 alpha D glucosyltransferase, EC 2.4.1.15
   UDPglucose + D-Glucose 6-phosphate ⇌ UDP + Alpha,alpha'-Trehalose 6-phosphate  (cytosol)
   Genes: Paraburkholderia_fungorum_MAG_03__testmultiplegenomes.RAST.CDS.3169 or Paraburkholderia_fungorum_MAG_03__testmultiplegenomes.RAST.CDS.4888
Subsystem: trehalose biosynthesis I

1. Propanoate CoA ligase AMP forming, EC 6.2.1.1, 6.2.1.17
   ATP + Coenzyme A + Propionate (n-C3:0) → H+ + Diphosphate + AMP + Propanoyl-CoA  (cytosol)
   Genes: Paraburkholderia_fungorum_MAG_03__testmultiplegenomes.RAST.CDS.1310
Subsystem: beta-alanine biosynthesis II

1. Phosphoenolpyruvate glycerone phosphotransferase, EC 2.7.1.121
   Phosphoenolpyruvate + Dihydroxyacetone ⇌ Pyruvate + Dihydroxyacetone phosphate  (cytosol)
   Genes: Paraburkholderia_fungorum_MAG_03__testmultiplegenomes.RAST.CDS.4943 or Paraburkholderia_fungorum_MAG_03__testmultiplegenomes.RAST.CDS.4977
Subsystem: glycerol degradation V

1. Choline sulfate sulfohydrolase, EC 3.1.6.6
   H2O + Choline sulfate → H+ + Sulfate + Choline  (cytosol)
   Genes: Paraburkholderia_fungorum_MAG_03__testmultiplegenomes.RAST.CDS.1474
Subsystem: choline-O-sulfate degradation

1. D arabinose 5 phosphate aldose ketose isomerase, EC 5.3.1.13
   D-Arabinose 5-phosphate ⇌ D-Ribulose 5-phosphate  (cytosol)
   Genes: Paraburkholderia_fungorum_MAG_03__testmultiplegenomes.RAST.CDS.4907
Subsystem: superpathway of (Kdo)2-lipid A biosynthesis

1. D Gluconate NADP plus 5 oxidoreductase, EC 1.1.1.69
   Nicotinamide adenine dinucleotide phosphate + D-Gluconate ⇌ H+ + Nicotinamide adenine dinucleotide phosphate - reduced + 5-Dehydro-D-gluconate  (cytosol)
   Genes: Paraburkholderia_fungorum_MAG_03__testmultiplegenomes.RAST.CDS.6671
Subsystem: L-idonate degradation

1. Cyclohexanone NADPH oxygen oxidoreductase 6 hydroxylating 1 2 lactonizing, EC 1.14.13.22
   H+ + O2 + Nicotinamide adenine dinucleotide phosphate - reduced + chxn → H2O + Nicotinamide adenine dinucleotide phosphate + h6lactn  (cytosol)
   Genes: Paraburkholderia_fungorum_MAG_03__testmultiplegenomes.RAST.CDS.5567
2. epsilon Caprolactone lactonohydrolase, EC 3.1.1.-, 3.1.1.17
   H2O + h6lactn ⇌ H+ + 6hdxyhxnt  (cytosol)
   Genes: Paraburkholderia_fungorum_MAG_03__testmultiplegenomes.RAST.CDS.3793 or Paraburkholderia_fungorum_MAG_03__testmultiplegenomes.RAST.CDS.5555 or Paraburkholderia_fungorum_MAG_03__testmultiplegenomes.RAST.CDS.490
Subsystem: Caprolactam degradation

1. L Aspartate 4 semialdehyde hydro lyase adding pyruvate and cyclizing, EC 4.2.1.52
   Pyruvate + L-Aspartate 4-semialdehyde → 2 H2O + H+ + 2,3-Dihydrodipicolinate  (cytosol)
   Genes: Paraburkholderia_fungorum_MAG_03__testmultiplegenomes.RAST.CDS.6375 or Paraburkholderia_fungorum_MAG_03__testmultiplegenomes.RAST.CDS.1747
Subsystem: L-lysine biosynthesis I

1. Carnitine NAD plus 3 oxidoreductase, EC 1.1.1.108
   Nicotinamide adenine dinucleotide + L-Carnitine ⇌ H+ + Nicotinamide adenine dinucleotide - reduced + 3dhcrntn  (cytosol)
   Genes: Paraburkholderia_fungorum_MAG_03__testmultiplegenomes.RAST.CDS.2418
Subsystem: L-carnitine degradation II

1. Isochorismate pyruvate hydrolase, EC 3.3.2.1
   H2O + Isochorismate → Pyruvate + 2,3-Dihydro-2,3-dihydroxybenzoate  (cytosol)
   Genes: Paraburkholderia_fungorum_MAG_03__testmultiplegenomes.RAST.CDS.1493 or Paraburkholderia_fungorum_MAG_03__testmultiplegenomes.RAST.CDS.1495
Subsystem: Biosynthesis of siderophore group nonribosomal peptides

1. 2 5 Dihydro 5 oxofuran 2 acetate lyase decyclizing, EC 5.5.1.1
   Mucolactone ⇌ H+ + Cis,cis-Muconate  (cytosol)
   Genes: Paraburkholderia_fungorum_MAG_03__testmultiplegenomes.RAST.CDS.494
Subsystem: catechol degradation to beta-ketoadipate

1. 5 Glutamyl peptide amino acid 5 glutamyltransferase, EC 2.3.2.2
   L-Glutamate + L-3-Cyanoalanine ⇌ H2O + Gamma-Glutamyl-beta-cyanoalanine  (cytosol)
   Genes: Paraburkholderia_fungorum_MAG_03__testmultiplegenomes.RAST.CDS.3223 or Paraburkholderia_fungorum_MAG_03__testmultiplegenomes.RAST.CDS.4667 or Paraburkholderia_fungorum_MAG_03__testmultiplegenomes.RAST.CDS.505 or Paraburkholderia_fungorum_MAG_03__testmultiplegenomes.RAST.CDS.1682 or Paraburkholderia_fungorum_MAG_03__testmultiplegenomes.RAST.CDS.3814
Subsystem: Cyanoamino acid metabolism

1. R04049, EC 1.1.1.125
   Nicotinamide adenine dinucleotide + 2-Deoxy-D-gluconate ⇌ H+ + Nicotinamide adenine dinucleotide - reduced + 3-Dehydro-2-deoxy-D-gluconate  (cytosol)
   Genes: Paraburkholderia_fungorum_MAG_03__testmultiplegenomes.RAST.CDS.423
Subsystem: 2-deoxy-D-glucose 6-phosphate degradation

1. R05551, EC 3.5.1.4
   H2O + Acrylamide → Ammonium + Acrylic acid  (cytosol)
   Genes: Paraburkholderia_fungorum_MAG_03__testmultiplegenomes.RAST.CDS.398
Subsystem: Styrene degradation

1. UDP N acetyl D mannosamine N acetyl beta D glucosaminyldiphosphoundecaprenol beta 1 4 N acetylmannosaminyltransferase, EC 2.4.1.187
   UDP-N-acetyl-D-mannosamine + Undecaprenyl diphospho N-acetyl-glucosamine ⇌ UDP + acbdma14gapuc  (cytosol)
   Genes: Paraburkholderia_fungorum_MAG_03__testmultiplegenomes.RAST.CDS.1108
Subsystem: poly(ribitol phosphate) wall teichoic acid biosynthesis I (B. subtilis)

1. glycinamide ribonucleotide transformylase, EC 2.1.2.-
   ATP + Formate + N1-(5-Phospho-D-ribosyl)glycinamide → H+ + ADP + Phosphate + N2-Formyl-N1-(5-phospho-D-ribosyl)glycinamide  (cytosol)
   Genes: Paraburkholderia_fungorum_MAG_03__testmultiplegenomes.RAST.CDS.43
Subsystem: superpathway of purine nucleotides de novo biosynthesis II

1. S hydroxymethylglutathione NADP plus oxidoreductase, EC 1.1.1.284
   Nicotinamide adenine dinucleotide phosphate + Hydroxymethylglutathione ⇌ H+ + Nicotinamide adenine dinucleotide phosphate - reduced + S-Formylglutathione  (cytosol)
   Genes: Paraburkholderia_fungorum_MAG_03__testmultiplegenomes.RAST.CDS.1664 or Paraburkholderia_fungorum_MAG_03__testmultiplegenomes.RAST.CDS.6122
Subsystem: formaldehyde oxidation II (glutathione-dependent)

1. formyl CoA oxalate CoA transferase, EC 2.8.3.16
   Formyl-CoA(4-) + Oxalate ⇌ Formate + oxcoa  (cytosol)
   Genes: Paraburkholderia_fungorum_MAG_03__testmultiplegenomes.RAST.CDS.1127 or Paraburkholderia_fungorum_MAG_03__testmultiplegenomes.RAST.CDS.3981
Subsystem: oxalate degradation II

1. geranylgeranyl diphosphate isopentenyl diphosphate transtransferase, EC 2.5.1.81
   Isopentenyl diphosphate + Geranylgeranyl diphosphate → H+ + Diphosphate + All trans Pentaprenyl diphosphate  (cytosol)
   Genes: Paraburkholderia_fungorum_MAG_03__testmultiplegenomes.RAST.CDS.322
Subsystem: ophiobolin F biosynthesis

1. RXN0 1683cemaizeexpGLYCEROL
   Glycerol [cytosol] ⇌ Glycerol [extracellular space]
   Genes: Paraburkholderia_fungorum_MAG_03__testmultiplegenomes.RAST.CDS.4676
Subsystem: glycerol degradation I

1. acyl coenzyme A ligase, EC 6.2.1.3
   ATP + Coenzyme A + Tetradecanoate (n-C14:0) → H+ + Diphosphate + AMP + Tetradecanoyl-CoA (n-C14:0CoA)  (cytosol)
   Genes: Paraburkholderia_fungorum_MAG_03__testmultiplegenomes.RAST.CDS.6064 or Paraburkholderia_fungorum_MAG_03__testmultiplegenomes.RAST.CDS.5264 or Paraburkholderia_fungorum_MAG_03__testmultiplegenomes.RAST.CDS.1429 or Paraburkholderia_fungorum_MAG_03__testmultiplegenomes.RAST.CDS.5309 or Paraburkholderia_fungorum_MAG_03__testmultiplegenomes.RAST.CDS.1620 or Paraburkholderia_fungorum_MAG_03__testmultiplegenomes.RAST.CDS.4140 or Paraburkholderia_fungorum_MAG_03__testmultiplegenomes.RAST.CDS.1167 or Paraburkholderia_fungorum_MAG_03__testmultiplegenomes.RAST.CDS.288 or Paraburkholderia_fungorum_MAG_03__testmultiplegenomes.RAST.CDS.853 or Paraburkholderia_fungorum_MAG_03__testmultiplegenomes.RAST.CDS.6054 or Paraburkholderia_fungorum_MAG_03__testmultiplegenomes.RAST.CDS.6060 or Paraburkholderia_fungorum_MAG_03__testmultiplegenomes.RAST.CDS.2905 or Paraburkholderia_fungorum_MAG_03__testmultiplegenomes.RAST.CDS.6180 or Paraburkholderia_fungorum_MAG_03__testmultiplegenomes.RAST.CDS.4469 or Paraburkholderia_fungorum_MAG_03__testmultiplegenomes.RAST.CDS.4213 or Paraburkholderia_fungorum_MAG_03__testmultiplegenomes.RAST.CDS.5877
2. acyl coenzyme A ligase, EC 6.2.1.3
   ATP + Coenzyme A + Octadecanoate (n-C18:0) → H+ + Diphosphate + AMP + Stearoyl-CoA (n-C18:0CoA)  (cytosol)
   Genes: Paraburkholderia_fungorum_MAG_03__testmultiplegenomes.RAST.CDS.288 or Paraburkholderia_fungorum_MAG_03__testmultiplegenomes.RAST.CDS.853 or Paraburkholderia_fungorum_MAG_03__testmultiplegenomes.RAST.CDS.4140 or Paraburkholderia_fungorum_MAG_03__testmultiplegenomes.RAST.CDS.1167 or Paraburkholderia_fungorum_MAG_03__testmultiplegenomes.RAST.CDS.1429 or Paraburkholderia_fungorum_MAG_03__testmultiplegenomes.RAST.CDS.5309 or Paraburkholderia_fungorum_MAG_03__testmultiplegenomes.RAST.CDS.1620 or Paraburkholderia_fungorum_MAG_03__testmultiplegenomes.RAST.CDS.6064 or Paraburkholderia_fungorum_MAG_03__testmultiplegenomes.RAST.CDS.5264 or Paraburkholderia_fungorum_MAG_03__testmultiplegenomes.RAST.CDS.5877 or Paraburkholderia_fungorum_MAG_03__testmultiplegenomes.RAST.CDS.4213 or Paraburkholderia_fungorum_MAG_03__testmultiplegenomes.RAST.CDS.6180 or Paraburkholderia_fungorum_MAG_03__testmultiplegenomes.RAST.CDS.4469 or Paraburkholderia_fungorum_MAG_03__testmultiplegenomes.RAST.CDS.6054 or Paraburkholderia_fungorum_MAG_03__testmultiplegenomes.RAST.CDS.6060 or Paraburkholderia_fungorum_MAG_03__testmultiplegenomes.RAST.CDS.2905
Subsystem: long-chain fatty acid activation

1. 3 hydroxy 3 4 methylpent 3 en 1 ylglutaryl CoA acetate lyase 7 methyl 3 oxooct 6 enoyl CoA forming, EC 4.1.3.26, 4.1.3.4
   3hgcoa ⇌ Acetate + 7moonlcoa  (cytosol)
   Genes: Paraburkholderia_fungorum_MAG_03__testmultiplegenomes.RAST.CDS.3923
Subsystem: Geraniol degradation

1. acyl acyl carrier protein synthetase n C10 0, EC 6.2.1.20
   ATP + ACP + Decanoate (n-C10:0) → H+ + Diphosphate + AMP + Decanoyl-ACP (n-C10:0ACP)  (cytosol)
   Genes: Paraburkholderia_fungorum_MAG_03__testmultiplegenomes.RAST.CDS.1330 or (Paraburkholderia_fungorum_MAG_03__testmultiplegenomes.RAST.CDS.3138 or Paraburkholderia_fungorum_MAG_03__testmultiplegenomes.RAST.CDS.3636 or Paraburkholderia_fungorum_MAG_03__testmultiplegenomes.RAST.CDS.1617 or Paraburkholderia_fungorum_MAG_03__testmultiplegenomes.RAST.CDS.5413 or Paraburkholderia_fungorum_MAG_03__testmultiplegenomes.RAST.CDS.3637)
Subsystem: 9-decynoate biosynthesis

1. F1 ATPase, EC 3.6.3.14, 7.1.2.2
   ADP [cytosol] + Phosphate [cytosol] + 4 H+ [extracellular space] ⇌ ATP [cytosol] + H2O [cytosol] + 3 H+ [cytosol]
   Genes: Paraburkholderia_fungorum_MAG_03__testmultiplegenomes.RAST.CDS.2899 or Paraburkholderia_fungorum_MAG_03__testmultiplegenomes.RAST.CDS.2898 or (Paraburkholderia_fungorum_MAG_03__testmultiplegenomes.RAST.CDS.2902 and Paraburkholderia_fungorum_MAG_03__testmultiplegenomes.RAST.CDS.2896 and Paraburkholderia_fungorum_MAG_03__testmultiplegenomes.RAST.CDS.2904 and Paraburkholderia_fungorum_MAG_03__testmultiplegenomes.RAST.CDS.2901 and Paraburkholderia_fungorum_MAG_03__testmultiplegenomes.RAST.CDS.2903 and Paraburkholderia_fungorum_MAG_03__testmultiplegenomes.RAST.CDS.2900) or Paraburkholderia_fungorum_MAG_03__testmultiplegenomes.RAST.CDS.2897
Subsystem: ATP biosynthesis

1. S dihydroorotate quinone oxidoreductase, EC 1.3.3.1, 1.3.5.2
   dhor_S + Ubiquinone-8 → Orotate + Ubiquinol-8  (cytosol)
   Genes: Paraburkholderia_fungorum_MAG_03__testmultiplegenomes.RAST.CDS.5405
Subsystem: superpathway of histidine, purine, and pyrimidine biosynthesis

1. 5 dehydro D gluconate NADP plus 2 oxidoreductase, EC 1.1.1.-, 1.1.1.215
   H+ + Nicotinamide adenine dinucleotide phosphate - reduced + 2,5-diketo-D-gluconate ⇌ Nicotinamide adenine dinucleotide phosphate + 5-Dehydro-D-gluconate  (cytosol)
   Genes: Paraburkholderia_fungorum_MAG_03__testmultiplegenomes.RAST.CDS.3117
Subsystem: ketogluconate metabolism

1. sn glycerol 3 phosphate ubiquinone 8 oxidoreductase, EC 1.1.5.3, 1.1.99.5
   Glycerol 3-phosphate + Ubiquinone-8 → Dihydroxyacetone phosphate + Ubiquinol-8  (cytosol)
   Genes: Paraburkholderia_fungorum_MAG_03__testmultiplegenomes.RAST.CDS.4673
2. anaerobic glycerol 3 phosphate dehydrogenase, EC 1.1.5.3, 1.1.99.5
   Glycerol 3-phosphate + 2-Demethylmenaquinone 8 → Dihydroxyacetone phosphate + 2-Demethylmenaquinol 8  (cytosol)
   Genes: Paraburkholderia_fungorum_MAG_03__testmultiplegenomes.RAST.CDS.4673
Subsystem: glycerol-3-phosphate to cytochrome bo oxidase electron transfer

1. RXN0 5118c, EC 2.4.-.-
   3 H+ + ADP-L-glycero-D-manno-heptose + KDO(2)-lipid (A) ⇌ ADP + Heptosyl-kdo2-lipidA  (cytosol)
   Genes: Paraburkholderia_fungorum_MAG_03__testmultiplegenomes.RAST.CDS.2159
2. RXN0 5061c, EC 2.-.-.-
   ADP-L-glycero-D-manno-heptose + Heptosyl-kdo2-lipidA ⇌ ADP + Heptosyl-heptosyl-kdo2-lipidA  (cytosol)
   Genes: Paraburkholderia_fungorum_MAG_03__testmultiplegenomes.RAST.CDS.4627
Subsystem: Lipid A-core biosynthesis (E. coli K-12)

1. dihydronicotinamide adenine dinucleotide coenzyme Q reductase, EC 1.6.5.2, 1.6.5.3, 1.6.5.9
   H+ + Nicotinamide adenine dinucleotide - reduced + Ubiquinone-8 → Nicotinamide adenine dinucleotide + Ubiquinol-8  (cytosol)
   Genes: Paraburkholderia_fungorum_MAG_03__testmultiplegenomes.RAST.CDS.4013 or (Paraburkholderia_fungorum_MAG_03__testmultiplegenomes.RAST.CDS.2543 or Paraburkholderia_fungorum_MAG_03__testmultiplegenomes.RAST.CDS.6496 or Paraburkholderia_fungorum_MAG_03__testmultiplegenomes.RAST.CDS.5281 or Paraburkholderia_fungorum_MAG_03__testmultiplegenomes.RAST.CDS.5234) or (Paraburkholderia_fungorum_MAG_03__testmultiplegenomes.RAST.CDS.2051 or Paraburkholderia_fungorum_MAG_03__testmultiplegenomes.RAST.CDS.91 or Paraburkholderia_fungorum_MAG_03__testmultiplegenomes.RAST.CDS.6731)
2. fumarate reductase complex ie FRD involved in anaerobic respiration repressed in aerobic respiration, EC 1.3.5.1, 1.3.99.1
   Succinate + Ubiquinone-8 → Fumarate + Ubiquinol-8  (cytosol)
   Genes: (Paraburkholderia_fungorum_MAG_03__testmultiplegenomes.RAST.CDS.6425 and Paraburkholderia_fungorum_MAG_03__testmultiplegenomes.RAST.CDS.6426) or Paraburkholderia_fungorum_MAG_03__testmultiplegenomes.RAST.CDS.6428 or Paraburkholderia_fungorum_MAG_03__testmultiplegenomes.RAST.CDS.6427
Subsystem: aerobic respiration I (cytochrome c)

1. pyruvic cytochrome b1 dehydrogenase, EC 1.2.2.2, 1.2.5.1
   H2O + Pyruvate + Ubiquinone-8 → CO2 + Acetate + Ubiquinol-8  (cytosol)
   Genes: Paraburkholderia_fungorum_MAG_03__testmultiplegenomes.RAST.CDS.6276 or Paraburkholderia_fungorum_MAG_03__testmultiplegenomes.RAST.CDS.455
Subsystem: pyruvate to cytochrome bo oxidase electron transfer

1. SPERMACTRAN RXNc, EC 2.3.1.57
   Acetyl-CoA + Spermidine → H+ + Coenzyme A + N1-Acetylspermidine  (cytosol)
   Genes: Paraburkholderia_fungorum_MAG_03__testmultiplegenomes.RAST.CDS.4318
Subsystem: spermine and spermidine degradation I

1. trans 2 hexenoyl CoA reductase NAD plus, EC 1.3.1.44
   H+ + Nicotinamide adenine dinucleotide - reduced + Trans-Hex-2-enoyl-CoA → Nicotinamide adenine dinucleotide + Hexanoyl-CoA (n-C6:0CoA)  (cytosol)
   Genes: Paraburkholderia_fungorum_MAG_03__testmultiplegenomes.RAST.CDS.4233
Subsystem: pyruvate fermentation to hexanol (engineered)

1. RXN 3341c, EC 1.1.1.343, 1.1.1.44
   Nicotinamide adenine dinucleotide + 6-Phospho-D-gluconate → CO2 + Nicotinamide adenine dinucleotide - reduced + D-Ribulose 5-phosphate  (cytosol)
   Genes: Paraburkholderia_fungorum_MAG_03__testmultiplegenomes.RAST.CDS.3421 or Paraburkholderia_fungorum_MAG_03__testmultiplegenomes.RAST.CDS.2342
Subsystem: heterolactic fermentation

1. thiamin phosphate synthase, EC 2.5.1.3
   2 H+ + 2-Methyl-4-amino-5-hydroxymethylpyrimidine diphosphate + 2-[(2R,5Z)-2-Carboxy-4-methylthiazol-5(2H)-ylidene]ethyl phosphate → Diphosphate + CO2 + Thiamin monophosphate  (cytosol)
   Genes: Paraburkholderia_fungorum_MAG_03__testmultiplegenomes.RAST.CDS.3314
Subsystem: thiamine diphosphate biosynthesis I (E. coli)

1. octanoyl GcvH transferase, EC 2.3.1.181
   Octanoyl-ACP (n-C8:0ACP) + Gcv-H ⇌ H+ + ACP + N(6)-octanoyl-L-lysine residue  (cytosol)
   Genes: Paraburkholderia_fungorum_MAG_03__testmultiplegenomes.RAST.CDS.5005
Subsystem: lipoate biosynthesis and incorporation III (Bacillus)

1. RXN 8243c
   Hydrogen peroxide + 6-Amino-2-oxohexanoate → H2O + CO2 + 5-Aminopentanoate  (cytosol)
   Genes: unknown gene
Subsystem: L-lysine degradation VII

1. RXN 8961c
   (2R,3S)-beta-methylmalyl-CoA ⇌ Glyoxylate + Propanoyl-CoA  (cytosol)
   Genes: Paraburkholderia_fungorum_MAG_03__testmultiplegenomes.RAST.CDS.4114
Subsystem: ethylmalonyl-CoA pathway

1. MobA, EC 2.7.7.77
   GTP + Mo-molybdopterin ⇌ Diphosphate + MGD  (cytosol)
   Genes: Paraburkholderia_fungorum_MAG_03__testmultiplegenomes.RAST.CDS.3122
Subsystem: guanylyl molybdenum cofactor biosynthesis

1. maltodextrin phosphorylase, EC 2.4.1.1
   Phosphate + Maltotetraose → D-Glucose 1-phosphate + Maltotriose  (cytosol)
   Genes: Paraburkholderia_fungorum_MAG_03__testmultiplegenomes.RAST.CDS.2351
Subsystem: glycogen degradation I

1. RXN0 5306c, EC 5.1.3.-, 5.1.3.32
   alpha-L-Rhamnose ⇌ beta-L-Rhamnose  (cytosol)
   Genes: Paraburkholderia_fungorum_MAG_03__testmultiplegenomes.RAST.CDS.2511
Subsystem: superpathway of fucose and rhamnose degradation

1. molybdenum cofactor cytidylyltransferase, EC 2.7.7.76
   CTP + Mo-molybdopterin ⇌ Diphosphate + MCD  (cytosol)
   Genes: Paraburkholderia_fungorum_MAG_03__testmultiplegenomes.RAST.CDS.1082
Subsystem: cytidylyl molybdenum cofactor biosynthesis

1. thiazole synthase, EC 2.8.1.10
   2 H2O + H+ + 2-[(2R,5Z)-2-Carboxy-4-methylthiazol-5(2H)-ylidene]ethyl phosphate + C-terminal Gly-Gly residue → 1-deoxy-D-xylulose 5-phosphate + imogly + C-terminal Gly-NH-CH(2)-C(O)SH residue  (cytosol)
   Genes: Paraburkholderia_fungorum_MAG_03__testmultiplegenomes.RAST.CDS.3313
Subsystem: thiazole biosynthesis II (aerobic bacteria)

1. L lysine 8 amino 7 oxononanoate aminotransferase, EC 2.6.1.105
   L-Lysine + 8-Amino-7-oxononanoate ⇌ 7,8-Diaminononanoate + L 2 Aminoadipate 6 semialdehyde  (cytosol)
   Genes: Paraburkholderia_fungorum_MAG_03__testmultiplegenomes.RAST.CDS.3931
Subsystem: biotin biosynthesis II

1. R_rxn41683
   H+ + M02488 + Mo-molybdopterin ⇌ H2O + bis(molybdenum cofactor)  (cytosol)
   Genes: Paraburkholderia_fungorum_MAG_03__testmultiplegenomes.RAST.CDS.3122
2. R_rxn44539, EC 2.7.7.77
   2 GTP + bis(molybdenum cofactor) ⇌ 2 Diphosphate + bis(guanylyl molybdopterin) cofactor  (cytosol)
   Genes: Paraburkholderia_fungorum_MAG_03__testmultiplegenomes.RAST.CDS.3122
Subsystem: bis(guanylyl molybdenum cofactor) biosynthesis

1. R_rxn42530
   H2O + O2 + D-Lysine ⇌ Ammonium + Hydrogen peroxide + 6-Amino-2-oxohexanoate  (cytosol)
   Genes: Paraburkholderia_fungorum_MAG_03__testmultiplegenomes.RAST.CDS.138
Subsystem: L-lysine degradation V

1. R_rxn42682, EC 1.14.13.195
   O2 + Nicotinamide adenine dinucleotide phosphate - reduced + Ornithine ⇌ H2O + Nicotinamide adenine dinucleotide phosphate + (2S)-2-azaniumyl-5-(hydroxyamino)pentanoate  (cytosol)
   Genes: Paraburkholderia_fungorum_MAG_03__testmultiplegenomes.RAST.CDS.2828 or Paraburkholderia_fungorum_MAG_03__testmultiplegenomes.RAST.CDS.2828
Subsystem: pyoverdine I biosynthesis

1. R_rxn43581, EC 1.17.7.3
   H2O + 1-hydroxy-2-methyl-2-(E)-butenyl 4-diphosphate + Oxidized-flavodoxins ⇌ 2 H+ + 2-C-methyl-D-erythritol 2,4-cyclodiphosphate + Reduced-flavodoxins  (cytosol)
   Genes: Paraburkholderia_fungorum_MAG_03__testmultiplegenomes.RAST.CDS.1739
Subsystem: methylerythritol phosphate pathway I

1. R_rxn46184, EC 1.2.7.12
   H2O + 2 Oxidized ferredoxin + Formyl-methanofurans ⇌ H+ + CO2 + 2 Reduced ferredoxin + Methanofurans  (cytosol)
   Genes: Paraburkholderia_fungorum_MAG_03__testmultiplegenomes.RAST.CDS.3194
Subsystem: methanogenesis from H2 and CO2

1. R_rxn46694, EC 2.5.1.129
   Reduced FMN + DMAP ⇌ Phosphate + 3,3,4,5-tetramethyl-7-[(2S,3S,4R)-2,3,4-trihydroxy-5-(phosphonatooxy)pentyl]-2,3-dihydro-1H,7H-naphtho[1,8-fg]pteridine-9,11(8H,10H)-dione  (cytosol)
   Genes: Paraburkholderia_fungorum_MAG_03__testmultiplegenomes.RAST.CDS.3363 or Paraburkholderia_fungorum_MAG_03__testmultiplegenomes.RAST.CDS.5862
Subsystem: prenylated FMNH2 biosynthesis